A KEGG organism pathway
Organism: Enterobacter hormaechei subsp. hormaechei (Prokaryotes > Bacteria > Enterobacteria > Enterobacter)
Genes are placed on KEGG's reference pathway by orthology. The organism may not use every step.

Reactions
  3-Chloro-2-methyldienelactone => 3-Chloro-2-methylmaleylacetate. 3-Chloro-2-methyldienelactone + H2O <=> 3-Chloro-2-methylmaleylacetate (R09220, EC 3.1.1.45). Catalysed by carboxymethylenebutenolidase: LI64_01135.
  2-Chloro-5-methyl-cis-dienelactone => 2-Chloro-5-methylmaleylacetate. 2-Chloro-5-methyl-cis-dienelactone + H2O <=> 2-Chloro-5-methylmaleylacetate (R09222, EC 3.1.1.45). Catalysed by carboxymethylenebutenolidase: LI64_01135.

Compounds on the reference map, across all species
Succinyl-CoA; 4-Hydroxybenzoate; Benzoate; 3,4-Dihydroxybenzoate; Benzaldehyde; Benzoyl-CoA; Benzyl alcohol; 3-Hydroxybenzoate; 4-Hydroxybenzaldehyde; Toluene; 3-Cresol; 4-Cresol; o-Cresol; 4-Sulfobenzoate; 2,3-Dihydroxytoluene; 3-Hydroxybenzaldehyde; 3-Hydroxybenzyl alcohol; 3-Methyl-cis,cis-hexadienedioate; 3-Methylmuconolactone; 4-Methylmuconolactone; Toluene-cis-dihydrodiol; Toluene-4-sulfonate; 4-Sulfobenzyl alcohol; 4-Sulfobenzaldehyde; 4-Methylcatechol; Benzylsuccinate; Benzylsuccinyl-CoA; E-Phenylitaconyl-CoA; (2S)-[(R)-Hydroxy(phenyl)methyl]succinyl-CoA; (S)-2-Benzoylsuccinyl-CoA; 2,4-Dimethylphenol; 2,4-Dichlorotoluene; 4,6-Dichloro-3-methyl-cis-1,2-dihydroxycyclohexa-3,5-diene; 4,6-Dichloro-3-methylcatechol; 3,5-Dichloro-2-methylmuconate; 2-Chloro-5-methyl-cis-dienelactone; 2-Chloro-5-methylmaleylacetate; 5-Methylmaleylacetate; 2-Methyl-3-oxoadipate; 3,5-Dichloro-2-methylmuconolactone; 3-Chloro-2-methyldienelactone; 3-Chloro-2-methylmaleylacetate; 4-Methyl-3-oxoadipate-enol-lactone; 4-Methyl-3-oxoadipate; 4-Hydroxy-3-methylbenzaldehyde; 4-Hydroxy-3-methylbenzoate; 4-Hydroxyisophthalate

The pathway described above: Toluene degradation - Enterobacter hormaechei subsp. hormaechei
KEGG pathway eclz00623
Class: Metabolism > Xenobiotics biodegradation and metabolism

Related pathways
  Benzoate degradation
